Oxidative phosphorylation in Mesorhizobium zhangyense

Class: Energy metabolism. Proteins placed by automatic annotation (unreviewed entries).

Member: cytochrome-c oxidase (EC 7.1.1.9). Genes: ctaD (G6N74_05400, A0A7C9R7X9), ctaD (G6N74_13370, A0A7C9R7Z5), ccoN (G6N74_16640, A0A7C9R8V1), ctaD (G6N74_28835, A0A7C9VAI6)
  4 Fe(II)-[cytochrome c] + O2 + 8 H(+)(in) = 4 Fe(III)-[cytochrome c] + 2 H2O + 4 H(+)(out) [RHEA:11436]
Other members. Genes: ccoP (G6N74_16655, A0A7C9R8D6)
